Organism: Moorena bouillonii PNG. Proteins placed by automatic annotation (unreviewed entries).

Sub-pathway: protoheme from protoporphyrin-IX
Step 1 of 1: protoporphyrin ferrochelatase (EC 4.98.1.1); coproporphyrin ferrochelatase (EC 4.99.1.9). Genes: hemH (BJP37_28975, A0A1U7N930)
  heme b + 2 H(+) = protoporphyrin IX + Fe(2+) [RHEA:22584]
  Fe-coproporphyrin III + 2 H(+) = coproporphyrin III + Fe(2+) [RHEA:49572]

Not placed at a step:
Member: coproporphyrin ferrochelatase (EC 4.99.1.9). Genes: BJP37_20910 (A0A1U7N582)
  Fe-coproporphyrin III + 2 H(+) = coproporphyrin III + Fe(2+) [RHEA:49572]

Pathway: protoheme biosynthesis (porphyrin-containing compound metabolism) in Moorena bouillonii PNG.
